Organism: Thiocapsa rosea. Proteins placed by automatic annotation (unreviewed entries).

Member: magnesium chelatase (EC 6.6.1.1). Genes: BDD21_2039 (A0A495V5G2), BDD21_2038 (A0A495V803)
  protoporphyrin IX + Mg(2+) + ATP + H2O = Mg-protoporphyrin IX + ADP + phosphate + 3 H(+) [RHEA:13961]
Member: chlorophyllide a reductase (EC 1.3.7.15). Genes: BDD21_0715 (A0A495V1R5)
  3-deacetyl-3-(1-hydroxyethyl)bacteriochlorophyllide a + 2 oxidized [2Fe-2S]-[ferredoxin] + ADP + phosphate = 3-devinyl-3-(1-hydroxyethyl)chlorophyllide a + 2 reduced [2Fe-2S]-[ferredoxin] + ATP + H2O + H(+) [RHEA:48948]
  bacteriochlorophyllide a + 2 oxidized [2Fe-2S]-[ferredoxin] + ADP + phosphate = 3-acetyl-3-devinylchlorophyllide a + 2 reduced [2Fe-2S]-[ferredoxin] + ATP + H2O + H(+) [RHEA:48944]
  3-deacetyl-3-vinylbacteriochlorophyllide a + 2 oxidized [2Fe-2S]-[ferredoxin] + ADP + phosphate = chlorophyllide a + 2 reduced [2Fe-2S]-[ferredoxin] + ATP + H2O + H(+) [RHEA:37051]
Other members. Genes: BDD21_0716 (A0A495V459)

Pathway: bacteriochlorophyll biosynthesis (porphyrin-containing compound metabolism) in Thiocapsa rosea.
